DTTP biosynthesis in Acerihabitans arboris

Class: Pyrimidine metabolism. Proteins placed by automatic annotation (unreviewed entries).

Member: thymidylate synthase (EC 2.1.1.45). Genes: thyA (GRH90_22565, A0A845SSN4)
  dUMP + (6R)-5,10-methylene-5,6,7,8-tetrahydrofolate = 7,8-dihydrofolate + dTMP [RHEA:12104]
